Photosynthesis > photophosphorylation > photosystem I > LHC-I complex
Avicennia marina, MapMan bin assignment (PLAZA 5.0)

Identifier: 1.1.4.1
Parent bin: Photosynthesis > photophosphorylation > photosystem I
Child terms with annotated genes: Photosynthesis > photophosphorylation > photosystem I > LHC-I complex > component LHCa1 (1); Photosynthesis > photophosphorylation > photosystem I > LHC-I complex > component LHCa2 (1); Photosynthesis > photophosphorylation > photosystem I > LHC-I complex > component LHCa3 (1); Photosynthesis > photophosphorylation > photosystem I > LHC-I complex > component LHCa4 (1); Photosynthesis > photophosphorylation > photosystem I > LHC-I complex > component LHCa5 (1); Photosynthesis > photophosphorylation > photosystem I > LHC-I complex > component LHCa6 (1)

Photosynthesis > photophosphorylation > photosystem I > LHC-I complex > component LHCa1 (1):
MSTRG.27458

Photosynthesis > photophosphorylation > photosystem I > LHC-I complex > component LHCa2 (1):
- MSTRG.8004

Photosynthesis > photophosphorylation > photosystem I > LHC-I complex > component LHCa3 (1):
- MSTRG.15022

Photosynthesis > photophosphorylation > photosystem I > LHC-I complex > component LHCa4 (1):
MSTRG.11378

Photosynthesis > photophosphorylation > photosystem I > LHC-I complex > component LHCa5 (1):
- MSTRG.1345

Photosynthesis > photophosphorylation > photosystem I > LHC-I complex > component LHCa6 (1):
MSTRG.19447
